# Secondary metabolism > terpenoids > cycloartenol biosynthesis > cycloartenol synthase

Organism: Petunia axillaris
Source: MapMan bin assignment (PLAZA 5.0)

Genes assigned to this bin (1):
- Peaxi162Scf00263g00924

Identifier: 9.1.5.3
Parent bin: Secondary metabolism > terpenoids > cycloartenol biosynthesis
